Riboflavin biosynthesis in Paenirhodobacter enshiensis

Class: Cofactor biosynthesis. Proteins placed by automatic annotation (unreviewed entries).

Sub-pathway: 2-hydroxy-3-oxobutyl phosphate from D-ribulose 5-phosphate
Step 1 of 1: 3,4-dihydroxy-2-butanone-4-phosphate synthase (EC 4.1.99.12). Genes: ribB (CG50_07775, A0A086XS10)
  D-ribulose 5-phosphate = (2S)-2-hydroxy-3-oxobutyl phosphate + formate + H(+) [RHEA:18457]

Sub-pathway: 5-amino-6-(D-ribitylamino)uracil from GTP
Step 1 of 4: GTP cyclohydrolase II (EC 3.5.4.25). Genes: ribA (CG50_12460, A0A086Y3Z7)
  GTP + 4 H2O = 2,5-diamino-6-hydroxy-4-(5-phosphoribosylamino)-pyrimidine + formate + 2 phosphate + 3 H(+) [RHEA:23704]
Step 2 of 4: diaminohydroxyphosphoribosylaminopyrimidine deaminase (EC 3.5.4.26); 5-amino-6-(5-phosphoribosylamino)uracil reductase (EC 1.1.1.193). Genes: CG50_07805 (A0A086XS16)
  2,5-diamino-6-hydroxy-4-(5-phosphoribosylamino)-pyrimidine + H2O + H(+) = 5-amino-6-(5-phospho-D-ribosylamino)uracil + NH4(+) [RHEA:21868]
  5-amino-6-(5-phospho-D-ribitylamino)uracil + NADP(+) = 5-amino-6-(5-phospho-D-ribosylamino)uracil + NADPH + H(+) [RHEA:17845]

Sub-pathway: riboflavin from 2-hydroxy-3-oxobutyl phosphate and 5-amino-6-(D-ribitylamino)uracil
Step 1 of 2: 6,7-dimethyl-8-ribityllumazine synthase (EC 2.5.1.78). Genes: ribH (CG50_07770, A0A086XS09)
  (2S)-2-hydroxy-3-oxobutyl phosphate + 5-amino-6-(D-ribitylamino)uracil = 6,7-dimethyl-8-(1-D-ribityl)lumazine + phosphate + 2 H2O + H(+) [RHEA:26152]
